Organism: Chenopodium quinoa
Source: MapMan bin assignment (PLAZA 5.0)

Genes assigned to this bin (5):
AUR62030525, AUR62030767, AUR62039493, LOC110711262, LOC110737571

MapMan bin: Phytohormone action > brassinosteroid > perception and signal transduction > transcription factor (BES/BZR)
Identifier: 11.3.2.4
Parent bin: Phytohormone action > brassinosteroid > perception and signal transduction
